Menaquinone biosynthesis in Seriola lalandi dorsalis

Class: Quinol/quinone metabolism. Proteins placed by automatic annotation (unreviewed entries).

Member: 4-hydroxybenzoate polyprenyltransferase (EC 2.5.1.39). Genes: ENSSLDG00000010827.1 (A0A3B4XP70)
  menadiol + (2E,6E,10E)-geranylgeranyl diphosphate = menaquinol-4 + diphosphate [RHEA:74083]
  all-trans-decaprenyl diphosphate + 4-hydroxybenzoate = 4-hydroxy-3-(all-trans-decaprenyl)benzoate + diphosphate [RHEA:44564]
